Citric Acid Cycle in Leisingera methylohalidivorans DSM 14336 DSM 14336 MB2
Subsystem of EMBL GEMs Leisingera methylohalidivorans DSM 14336 DSM 14336 MB2, a genome-scale metabolic model of Leisingera methylohalidivorans DSM 14336 DSM 14336 MB2. It holds 10 reactions and 10 genes.
The model file names no subsystems; reactions are grouped by the subsystem or pathway that their identifiers have in BiGG, VMH, KEGG or MetaCyc, so a group may be only a fragment of its pathway.

- Coenzyme A + S Succinyldihydrolipoamide => Succinyl-CoA + Dihydrolipoamide in the cytosol. Oxoglutarate dehydrogenase (dihydrolipoamide S-succinyltransferase) (EC 2.3.1.61), encoded by WP_024088964.1.
- ATP + Coenzyme A + Succinate <=> ADP + Phosphate + Succinyl-CoA in the cytosol. Succinyl-CoA synthetase (ADP-forming) (EC 6.2.1.5), encoded by (WP_024088967.1 and WP_024088969.1) or (WP_024088967.1 and WP_024091810.1).
- Fumarate + H2O <=> L-Malate in the cytosol. Fumarase (EC 4.2.1.2), encoded by WP_024090338.1.
- L-Malate + Nicotinamide adenine dinucleotide <=> H+ + Nicotinamide adenine dinucleotide - reduced + Oxaloacetate in the cytosol. Malate dehydrogenase (EC 1.1.1.37), encoded by WP_024088970.1.
- Acetyl-CoA + H2O + Oxaloacetate => Citrate + Coenzyme A + H+ in the cytosol. Citrate synthase (EC 2.3.3.3), encoded by WP_024090046.1.
- Citrate <=> Isocitrate in the cytosol. Aconitase (EC 4.2.1.3), encoded by WP_024089871.1.
- Cis-Aconitate + H2O <=> Isocitrate in the cytosol. Aconitase (half-reaction B, Isocitrate hydro-lyase) (EC 4.2.1.3), encoded by WP_024089871.1.
- Isocitrate + Nicotinamide adenine dinucleotide phosphate <=> 2-Oxoglutarate + CO2 + Nicotinamide adenine dinucleotide phosphate - reduced in the cytosol. Isocitrate dehydrogenase (NADP) (EC 1.1.1.42), encoded by WP_052348754.1.
- Citrate <=> Cis-Aconitate + H2O in the cytosol. Aconitase (half-reaction A, Citrate hydro-lyase) (EC 4.2.1.3), encoded by WP_024089871.1.
- Flavin adenine dinucleotide reduced + Fumarate => Flavin adenine dinucleotide oxidized + Succinate in the cytosol. Succinate dehydrogenase (EC 1.3.5.1), encoded by WP_024092760.1.

Genes: WP_024089871.1, WP_024088964.1, WP_024090046.1, WP_024090338.1, WP_052348754.1, WP_024088970.1, WP_024092760.1, WP_024088967.1, WP_024088969.1, WP_024091810.1